# Treml2
Organism: Mus musculus (translated from human by orthology)
Evidence: text mining, prediction, high-throughput screens or automatic expansion of pathway diagrams; not curated as such by hand
Identifier: Q2LA85
Protein name: Trem-like transcript 2 protein

Text-mined or predicted regulation:
- Transcription factors without a cited paper, each regulates transcription of Treml2: Ctcf, Egr1, Ets1, Fos, Stat1, Tp53, Znf263 [PAZAR, DoRothEA confidence D]